Organism: Companilactobacillus bobalius DSM 19674. Proteins placed by automatic annotation (unreviewed entries).

Member: tRNA-guanosine(34) preQ1 transglycosylase (EC 2.4.2.29). Genes: tgt (FC78_GL000416, A0A0R1KPM6)
  7-aminomethyl-7-carbaguanine + guanosine(34) in tRNA = 7-aminomethyl-7-carbaguanosine(34) in tRNA + guanine [RHEA:24104]
Member: S-adenosylmethionine:tRNA ribosyltransferase-isomerase (EC 2.4.99.17). Genes: queA (FC78_GL000415, A0A0R1KN12)
  7-aminomethyl-7-carbaguanosine(34) in tRNA + S-adenosyl-L-methionine = epoxyqueuosine(34) in tRNA + adenine + L-methionine + 2 H(+) [RHEA:32155]

Pathway: tRNA-queuosine biosynthesis (trna modification) in Companilactobacillus bobalius DSM 19674.
